1-deoxy-D-xylulose 5-phosphate biosynthesis in Hanstruepera neustonica

Class: Metabolic intermediate biosynthesis. Proteins placed by automatic annotation (unreviewed entries).

Sub-pathway: 1-deoxy-D-xylulose 5-phosphate from D-glyceraldehyde 3-phosphate and pyruvate
Step 1 of 1: 1-deoxy-D-xylulose-5-phosphate synthase (EC 2.2.1.7). Genes: dxs (C1T31_13875, A0A2K1DVH6)
  D-glyceraldehyde 3-phosphate + pyruvate + H(+) = 1-deoxy-D-xylulose 5-phosphate + CO2 [RHEA:12605]
